Pathway: Mycolic acid biosynthesis - Marinobacterium rhizophilum
KEGG pathway mrz00074
Organism: Marinobacterium rhizophilum (Prokaryotes > Bacteria > other Gammaproteobacteria > Marinobacterium)
The steps and any description are KEGG's general ones. This genome's genes are matched to them by orthology.
Only part of this genome's gene assignments is listed here.
Class: Metabolism > Lipid metabolism

Reactions
Malonyl-CoA + Acyl-carrier protein => Malonyl-[acyl-carrier protein]. Malonyl-CoA + Acyl-carrier protein <=> CoA + Malonyl-[acyl-carrier protein] (R01626, EC 2.3.1.39). Catalysed by [acyl-carrier-protein] S-malonyltransferase: fabD (KDW95_07685).
